Mismatch repair - Palaeococcus pacificus
KEGG pathway ppac03430
Organism: Palaeococcus pacificus (Prokaryotes > Archaea > Methanobacteriota > Palaeococcus)
The steps and any description are KEGG's general ones. This genome's genes are matched to them by orthology.
Class: Genetic Information Processing > Replication and repair

Genes
PAP_02835: DNA mismatch repair protein [K07456]
PAP_03800: single-stranded DNA endonuclease [K07462; EC 3.1.-.-]
PAP_03285: DNA polymerase [K04802]
PAP_00300: DNA ligase [K10747; EC 6.5.1.1, 6.5.1.6, 6.5.1.7]
